phaeogem Pleurocladia lacustris: inosine-5'-phosphate biosynthesis I
Organism: Pleurocladia lacustris
4 reactions and 7 genes.

1. IMP 1,2-hydrolase (decyclizing)
   IMP + H2O <-> 5-formamido-1-(5-phospho-D-ribosyl)-imidazole-4-carboxamide  (cytosol)
   Genes: P_lacustris_contig42_10287_1

2. 10-Formyltetrahydrofolate:5'-phosphoribosyl-5-amino-4-
   5-amino-1-(5-phospho-D-ribosyl)imidazole-4-carboxamide + an N10-formyltetrahydrofolate <-> a tetrahydrofolate + 5-formamido-1-(5-phospho-D-ribosyl)-imidazole-4-carboxamide  (cytosol)
   Genes: P_lacustris_contig42_10287_1

3. 1-(5-Phosphoribosyl)-5-amino-4-carboxyimidazole:L-aspartate ligase
   ATP + 5-amino-1-(5-phospho-D-ribosyl)imidazole-4-carboxylate + L-aspartate -> H+ + ADP + phosphate + 5'-phosphoribosyl-4-(N-succinocarboxamide)-5-aminoimidazole  (cytosol)
   Genes: (P_lacustris_contig39_9844_1) or (P_lacustris_contig456_10755_1) or (P_lacustris_contig425_10355_1)

4. 1-(5'-Phosphoribosyl)-5-amino-4-(N-succinocarboxamide)-imidazole
   5'-phosphoribosyl-4-(N-succinocarboxamide)-5-aminoimidazole -> fumarate + 5-amino-1-(5-phospho-D-ribosyl)imidazole-4-carboxamide  (cytosol)
   Genes: (P_lacustris_contig883_15319_1) or (P_lacustris_contig215_6319_1) or (P_lacustris_contig215_6320_1)